# Redox homeostasis > enzymatic reactive oxygen scavenging > superoxide dismutase activities > copper/zinc superoxide dismutase (CSD)

Organism: Amborella trichopoda
Source: MapMan bin assignment (PLAZA 5.0)

Genes assigned to this bin (3):
- ATR0329G010
- ATR0706G086
- ATR0737G039

Identifier: 10.2.1.3
Parent bin: Redox homeostasis > enzymatic reactive oxygen scavenging > superoxide dismutase activities
